Organism: Sus scrofa

Inferred computationally, by protein orthology, from the curated human pathway; names of forms and residue numbers follow that pathway's proteins.

Steps in order:

Reaction 1: Phosphorylation of ZAP-70 by Lck
Reaction: ZAP-70 bound to phosphorylated ITAM motifs [plasma membrane] + ATP [cytosol] → ADP [cytosol] + phospho tyrosine ZAP-70 [plasma membrane]
Catalyst: Antigen-bearing MHC Class II :TCR complex:CD4: Lck phosphorylated at Tyr394 [plasma membrane], protein tyrosine kinase activity (EC 2.7.10.2)
Where:
  ZAP-70 bound to phosphorylated ITAM motifs = complex of Antigen-bearing MHC Class II: TCR with phosphorylated ITAMs:CD4, Ghost homologue of ZAP70
  Antigen-bearing MHC Class II: TCR with phosphorylated ITAMs:CD4 = complex of CD4, T-cell receptor complex with phosphorylated ITAMs, MHC Class II bearing antigen peptide, p-Y394-LCK
  T-cell receptor complex with phosphorylated ITAMs = complex of CD3 epsilon: CD3 gamma with phosphorylated ITAM, p-6Y-CD247 dimer, CD3 epsilon: CD3 delta with phosphorylated ITAMs, T-cell receptor
  CD3 epsilon: CD3 gamma with phosphorylated ITAM = complex of phospho-CD3G, phospho-CD3E
  phospho-CD3G: with O4'-phospho-L-tyrosine at 160, O4'-phospho-L-tyrosine at 171
  phospho-CD3E: with O4'-phospho-L-tyrosine at 188, O4'-phospho-L-tyrosine at 199
  p-6Y-CD247 dimer = complex of 2 phospho-CD247
  phospho-CD247: with O4'-phospho-L-tyrosine at 72, O4'-phospho-L-tyrosine at 83, O4'-phospho-L-tyrosine at 111, O4'-phospho-L-tyrosine at 123, O4'-phospho-L-tyrosine at 142, O4'-phospho-L-tyrosine at 153
  CD3 epsilon: CD3 delta with phosphorylated ITAMs = complex of phospho-CD3D, phospho-CD3E
  phospho-CD3D: with O4'-phospho-L-tyrosine at 149, O4'-phospho-L-tyrosine at 160
  T-cell receptor = complex of TCR chain alpha, TCR chain beta
  TCR chain alpha = any of T-cell receptor alpha chain V region PY14 precursor homologue A0A286ZYJ0, A0A4X1V2B8
  TCR chain beta = any of A0A287BQ31, Homologues of TCRB, TRBV12-3
  Homologues of TCRB = any of A0A287AT33, A0A8W4FNK4
  MHC Class II bearing antigen peptide = complex of MHC class II epitopes, MHC class II alpha/beta dimer
  MHC class II alpha/beta dimer = complex of HLA II alpha chain, HLA II beta chain
  HLA II alpha chain = any of Homologues of HLA class II histocompatibility antigen, DQ, SLA-DRA1 (SLA-DRA)
  Homologues of HLA class II histocompatibility antigen, DQ = any of HLA class II histocompatibility antigen, DQ homologue P15981(24-255), SLA-DQA1 (SLA-DQA)(24-255)
  HLA II beta chain = any of Homologues of HLA class II histocompatibility antigen, DQ, Homologues of HLA class II histocompatibility antigen, DQ beta 2 chain, Homologues of HLA class II histocompatibility antigen, DR beta 4 chain, HLA class II histocompatibility antigen, DR beta 4 chain homologue A0A8X9AEU9
  Homologues of HLA class II histocompatibility antigen, DQ beta 2 chain = any of HLA class II histocompatibility antigen, DQ beta 2 chain homologue A0A5G2QCN4, HLA class II histocompatibility antigen, DQ beta 2 chain homologue A0A8W4F9V5
  Homologues of HLA class II histocompatibility antigen, DR beta 4 chain = any of HLA class II histocompatibility antigen, DR beta 4 chain homologue A0A286ZKB7, HLA class II histocompatibility antigen, DR beta 4 chain homologue A0A286ZUJ9, HLA class II histocompatibility antigen, DR beta 4 chain homologue A0A8W4FBN9, HLA class II histocompatibility antigen, DR beta 4 chain homologue A0A8X9AEU9, LA-DRB-d (SLA-DRB1)
  p-Y394-LCK: with O4'-phospho-L-tyrosine at 394
  phospho tyrosine ZAP-70 = complex of Ghost homologue of p-Y493-ZAP70, Antigen-bearing MHC Class II: TCR with phosphorylated ITAMs:CD4
  Antigen-bearing MHC Class II :TCR complex:CD4: Lck phosphorylated at Tyr394 = complex of CD4, MHC Class II bearing antigen peptide, p-Y394-LCK, T-cell receptor complex
  T-cell receptor complex = complex of CD3 epsilon gamma, 2 CD247-1, CD3 epsilon delta, T-cell receptor
  CD3 epsilon gamma = complex of CD3E, CD3G
  CD3 epsilon delta = complex of CD3D, CD3E
PMID: 8520027, 9850860, 10202147
Next: step 2, step 3

Reaction 2: Activation of ZAP-70
Reaction: phospho tyrosine ZAP-70 [plasma membrane] + ATP [cytosol] → ADP [cytosol] + Activated ZAP-70 [plasma membrane]
Catalyst: phospho tyrosine ZAP-70 [plasma membrane], protein tyrosine kinase activity (EC 2.7.10.2)
Where:
  Activated ZAP-70 = complex of Antigen-bearing MHC Class II: TCR with phosphorylated ITAMs:CD4, Ghost homologue of p-Y315,Y493-ZAP70
PMID: 8520027, 9850860, 10202147
Leads on, in another pathway, to: Phosphorylation of TBSMs in LAT

Reaction 3: PTPN22 dephosphorylates ZAP70
Reaction: phospho tyrosine ZAP-70 [plasma membrane] + H2O [cytosol] → Pi [cytosol] + ZAP-70 bound to phosphorylated ITAM motifs [plasma membrane]
Catalyst: PTPN22 [cytosol], protein tyrosine phosphatase activity (EC 3.1.3.48)
PMID: 16461343
Follows, from another pathway: PTPN22 dissociates from CSK

Members (23): A0A286ZKB7, A0A286ZUJ9, A0A286ZYJ0, A0A287AT33, A0A287BQ31, A0A4X1V2B8, A0A5G2QCN4, A0A8W4F9V5, A0A8W4FBN9, A0A8W4FNK4, A0A8W4FP49, A0A8X9AEU9, CD247, CD3D, CD3E, CD3G, CD4, LCK, P15981, PTPN22, SLA-DQA, SLA-DRA, SLA-DRB1

Pathway: Translocation of ZAP-70 to Immunological synapse
Reactome R-SSC-202430

Parent pathway: TCR signaling

PMID: 10375551